MapMan bin: Protein biosynthesis > ribosome biogenesis > small ribosomal subunit (SSU) > SSU processome > pre-40S ribosomal subunit nuclear assembly > UtpB module > assembly factor (UTP12)
Species: Triticum aestivum
Database: MapMan bin assignment (PLAZA 5.0)
Identifier: 17.1.3.2.1.3.3
Parent bin: Protein biosynthesis > ribosome biogenesis > small ribosomal subunit (SSU) > SSU processome > pre-40S ribosomal subunit nuclear assembly > UtpB module

Genes assigned to this bin (2):
- LOC123087844 (WD repeat-containing protein 3)
- LOC123093534 (WD repeat-containing protein 3)
